# Valine, leucine and isoleucine degradation - Chrysoperla carnea
KEGG pathway ccrn00280
Organism: Chrysoperla carnea (Eukaryotes > Animals > Insects > other Insecta)
Genes are placed on KEGG's reference pathway by orthology. The organism may not use every step.
Class: Metabolism > Amino acid metabolism

Leucine degradation, leucine => acetoacetate + acetyl-CoA (module M00036, complete in this genome):
1) L-Leucine <=> 4-Methyl-2-oxopentanoate. L-Leucine + 2-Oxoglutarate <=> 4-Methyl-2-oxopentanoate + L-Glutamate (R01090, EC 2.6.1.42). Catalysed by branched-chain amino acid aminotransferase: Bcat (123291591).
2) 4-Methyl-2-oxopentanoate + Enzyme N6-(lipoyl)lysine => [Dihydrolipoyllysine-residue (2-methylpropanoyl)transferase] S-(3-methylbutanoyl)dihydrolipoyllysine. 4-Methyl-2-oxopentanoate + Thiamin diphosphate <=> 3-Methyl-1-hydroxybutyl-ThPP + CO2 (R07601, EC 1.2.4.4). Catalysed by 2-oxoisovalerate dehydrogenase E1 component subunit alpha: BckdhA (123299893); 2-oxoisovalerate dehydrogenase E1 component subunit beta: BckdhB (123298269). Then: 3-Methyl-1-hydroxybutyl-ThPP + Enzyme N6-(lipoyl)lysine <=> [Dihydrolipoyllysine-residue (2-methylpropanoyl)transferase] S-(3-methylbutanoyl)dihydrolipoyllysine + Thiamin diphosphate (R07602, EC 1.2.4.4). Catalysed by 2-oxoisovalerate dehydrogenase E1 component subunit alpha: BckdhA; 2-oxoisovalerate dehydrogenase E1 component subunit beta: BckdhB.
3) [Dihydrolipoyllysine-residue (2-methylpropanoyl)transferase] S-(3-methylbutanoyl)dihydrolipoyllysine => 3-Methylbutanoyl-CoA + Enzyme N6-(dihydrolipoyl)lysine. 3-Methylbutanoyl-CoA + Enzyme N6-(dihydrolipoyl)lysine <=> CoA + [Dihydrolipoyllysine-residue (2-methylpropanoyl)transferase] S-(3-methylbutanoyl)dihydrolipoyllysine (R04097, EC 2.3.1.168). Catalysed by 2-oxoisovalerate dehydrogenase E2 component (dihydrolipoyl transacylase): Dbct (123302214).
4) Enzyme N6-(dihydrolipoyl)lysine => Enzyme N6-(lipoyl)lysine. Enzyme N6-(dihydrolipoyl)lysine + NAD+ <=> Enzyme N6-(lipoyl)lysine + NADH + H+ (R07618, EC 1.8.1.4). Catalysed by dihydrolipoyl dehydrogenase: 123290734.
5) From the product of step 3: 3-Methylbutanoyl-CoA => 3-Methylcrotonyl-CoA. 3-Methylbutanoyl-CoA + FAD <=> 3-Methylcrotonyl-CoA + FADH2 (R04095, EC 1.3.8.4, 1.3.8.7). Catalysed by acyl-CoA dehydrogenase: Mcad (123295011); isovaleryl-CoA dehydrogenase: 123299931.
6) 3-Methylcrotonyl-CoA => 3-Methylglutaconyl-CoA. ATP + 3-Methylcrotonyl-CoA + HCO3- <=> ADP + Orthophosphate + 3-Methylglutaconyl-CoA (R04138, EC 6.4.1.4). Catalysed by 3-methylcrotonyl-CoA carboxylase alpha subunit: Mccc1 (123305024); 3-methylcrotonyl-CoA carboxylase beta subunit: Mccc2 (123299971).
7) 3-Methylglutaconyl-CoA <=> (S)-3-Hydroxy-3-methylglutaryl-CoA. (S)-3-Hydroxy-3-methylglutaryl-CoA <=> 3-Methylglutaconyl-CoA + H2O (R02085, EC 4.2.1.18). Catalysed by methylglutaconyl-CoA hydratase: 123294970.
8) (S)-3-Hydroxy-3-methylglutaryl-CoA => Acetoacetate. (S)-3-Hydroxy-3-methylglutaryl-CoA <=> Acetyl-CoA + Acetoacetate (R01360, EC 4.1.3.4). Catalysed by hydroxymethylglutaryl-CoA lyase: 123295696.

Further reactions:
  Propanoyl-CoA => (S)-Methylmalonyl-CoA. ATP + Propanoyl-CoA + HCO3- <=> ADP + Orthophosphate + (S)-Methylmalonyl-CoA (R01859, EC 6.4.1.3). Catalysed by propionyl-CoA carboxylase alpha subunit: 123291819; propionyl-CoA carboxylase beta subunit: 123296414, 123297800, 123300130, 123302351.
  3-Methyl-2-oxobutanoic acid + Thiamin diphosphate => 2-Methyl-1-hydroxypropyl-ThPP. 3-Methyl-2-oxobutanoic acid + Thiamin diphosphate <=> 2-Methyl-1-hydroxypropyl-ThPP + CO2 (R07599, EC 1.2.4.4). Catalysed by 2-oxoisovalerate dehydrogenase E1 component subunit alpha: BckdhA; 2-oxoisovalerate dehydrogenase E1 component subunit beta: BckdhB.
  2-Methyl-1-hydroxypropyl-ThPP + Enzyme N6-(lipoyl)lysine <=> [Dihydrolipoyllysine-residue (2-methylpropanoyl)transferase] S-(2-methylpropanoyl)dihydrolipoyllysine + Thiamin diphosphate (R07600, EC 1.2.4.4). Catalysed by 2-oxoisovalerate dehydrogenase E1 component subunit alpha: BckdhA; 2-oxoisovalerate dehydrogenase E1 component subunit beta: BckdhB.
  (S)-3-Methyl-2-oxopentanoic acid + Thiamin diphosphate => 2-Methyl-1-hydroxybutyl-ThPP. (S)-3-Methyl-2-oxopentanoic acid + Thiamin diphosphate <=> 2-Methyl-1-hydroxybutyl-ThPP + CO2 (R07603, EC 1.2.4.4). Catalysed by 2-oxoisovalerate dehydrogenase E1 component subunit alpha: BckdhA; 2-oxoisovalerate dehydrogenase E1 component subunit beta: BckdhB.
  Enzyme N6-(lipoyl)lysine + 2-Methyl-1-hydroxybutyl-ThPP => [Dihydrolipoyllysine-residue (2-methylpropanoyl)transferase] S-(2-methylbutanoyl)dihydrolipoyllysine + Thiamin diphosphate. 2-Methyl-1-hydroxybutyl-ThPP + Enzyme N6-(lipoyl)lysine <=> [Dihydrolipoyllysine-residue (2-methylpropanoyl)transferase] S-(2-methylbutanoyl)dihydrolipoyllysine + Thiamin diphosphate (R07604, EC 1.2.4.4). Catalysed by 2-oxoisovalerate dehydrogenase E1 component subunit alpha: BckdhA; 2-oxoisovalerate dehydrogenase E1 component subunit beta: BckdhB.
  [Dihydrolipoyllysine-residue (2-methylpropanoyl)transferase] S-(2-methylbutanoyl)dihydrolipoyllysine => (S)-2-Methylbutanoyl-CoA + Enzyme N6-(dihydrolipoyl)lysine. (S)-2-Methylbutanoyl-CoA + Enzyme N6-(dihydrolipoyl)lysine <=> CoA + [Dihydrolipoyllysine-residue (2-methylpropanoyl)transferase] S-(2-methylbutanoyl)dihydrolipoyllysine (R03174, EC 2.3.1.168). Catalysed by 2-oxoisovalerate dehydrogenase E2 component (dihydrolipoyl transacylase): Dbct.
  (S)-2-Methylbutanoyl-CoA => 2-Methylbut-2-enoyl-CoA. (S)-2-Methylbutanoyl-CoA + Acceptor <=> 2-Methylbut-2-enoyl-CoA + Reduced acceptor (R03172, EC 1.3.8.1, 1.3.8.5, 1.3.8.7). Catalysed by butyryl-CoA dehydrogenase: 123296880, Arc42 (123299556); acyl-CoA dehydrogenase: Mcad; short-chain 2-methylacyl-CoA dehydrogenase: 123295741, 123299743, 123299932.
  2-Methylbut-2-enoyl-CoA => (2S,3S)-3-Hydroxy-2-methylbutanoyl-CoA. (2S,3S)-3-Hydroxy-2-methylbutanoyl-CoA <=> 2-Methylbut-2-enoyl-CoA + H2O (R04204, EC 4.2.1.17). Catalysed by enoyl-CoA hydratase: 123294896, 123295177; enoyl-CoA hydratase / long-chain 3-hydroxyacyl-CoA dehydrogenase: Mtpalpha (123299314).
  (2S,3S)-3-Hydroxy-2-methylbutanoyl-CoA <=> 2-Methylacetoacetyl-CoA. (2S,3S)-3-Hydroxy-2-methylbutanoyl-CoA + NAD+ <=> 2-Methylacetoacetyl-CoA + NADH + H+ (R04203, EC 1.1.1.178, 1.1.1.35). Catalysed by 3-hydroxyacyl-CoA dehydrogenase: 123299779; 3-hydroxyacyl-CoA dehydrogenase / 3-hydroxy-2-methylbutyryl-CoA dehydrogenase: 123294859.
  2-Methylacetoacetyl-CoA => Propanoyl-CoA + Acetyl-CoA. Propanoyl-CoA + Acetyl-CoA <=> CoA + 2-Methylacetoacetyl-CoA (R00927, EC 2.3.1.16). Catalysed by acetyl-CoA acyltransferase 2: yip2 (123301502); acetyl-CoA acyltransferase: Mtpbeta (123290986).
  Acetyl-CoA <=> Acetoacetyl-CoA. 2 Acetyl-CoA <=> CoA + Acetoacetyl-CoA (R00238, EC 2.3.1.16, 2.3.1.9). Catalysed by acetyl-CoA C-acetyltransferase: Acat1 (123300266), Acat2 (123305660); acetyl-CoA acyltransferase 2: yip2; acetyl-CoA acyltransferase: Mtpbeta.
  Acetyl-CoA + Acetoacetyl-CoA => (S)-3-Hydroxy-3-methylglutaryl-CoA. (S)-3-Hydroxy-3-methylglutaryl-CoA + CoA <=> Acetyl-CoA + H2O + Acetoacetyl-CoA (R01978, EC 2.3.3.10). Catalysed by hydroxymethylglutaryl-CoA synthase: 123297300.
  [Dihydrolipoyllysine-residue (2-methylpropanoyl)transferase] S-(2-methylpropanoyl)dihydrolipoyllysine => 2-Methylpropanoyl-CoA + Enzyme N6-(dihydrolipoyl)lysine. 2-Methylpropanoyl-CoA + Enzyme N6-(dihydrolipoyl)lysine <=> CoA + [Dihydrolipoyllysine-residue (2-methylpropanoyl)transferase] S-(2-methylpropanoyl)dihydrolipoyllysine (R02662, EC 2.3.1.168). Catalysed by 2-oxoisovalerate dehydrogenase E2 component (dihydrolipoyl transacylase): Dbct.
  2-Methylpropanoyl-CoA => 2-Methylprop-2-enoyl-CoA. 2-Methylpropanoyl-CoA + Acceptor <=> 2-Methylprop-2-enoyl-CoA + Reduced acceptor (R02661, EC 1.3.8.1, 1.3.8.5, 1.3.8.7). Catalysed by butyryl-CoA dehydrogenase: 123296880, Arc42; acyl-CoA dehydrogenase: Mcad; short-chain 2-methylacyl-CoA dehydrogenase: 123295741, 123299743, 123299932.
  2-Methylprop-2-enoyl-CoA => (S)-3-Hydroxyisobutyryl-CoA. 2-Methylprop-2-enoyl-CoA + H2O <=> (S)-3-Hydroxyisobutyryl-CoA (R04224, EC 4.2.1.17). Catalysed by enoyl-CoA hydratase: 123294896, 123295177; enoyl-CoA hydratase / long-chain 3-hydroxyacyl-CoA dehydrogenase: Mtpalpha.
  (S)-3-Hydroxyisobutyryl-CoA => (S)-3-Hydroxyisobutyrate. (S)-3-Hydroxyisobutyryl-CoA + H2O <=> CoA + (S)-3-Hydroxyisobutyrate (R05064, EC 3.1.2.4). Catalysed by 3-hydroxyisobutyryl-CoA hydrolase: 123290496, 123294930.
  (S)-3-Hydroxyisobutyrate <=> (S)-Methylmalonate semialdehyde. (S)-3-Hydroxyisobutyrate + NAD+ <=> (S)-Methylmalonate semialdehyde + NADH + H+ (R05066, EC 1.1.1.31). Catalysed by 3-hydroxyisobutyrate/3-hydroxypropionate dehydrogenase: 123299877.
  (S)-Methylmalonate semialdehyde => Methylmalonate. (S)-Methylmalonate semialdehyde + NAD+ + H2O <=> Methylmalonate + NADH + H+ (R03869, EC 1.2.1.3). Catalysed by aldehyde dehydrogenase (NAD+): 123298904, 123300998, 123301711; aldehyde dehydrogenase family 7 member A1: Aldh7A1 (123297408).
  Methylmalonate => (R)-Methylmalonyl-CoA. Methylmalonate + CoA + ATP <=> (R)-Methylmalonyl-CoA + AMP + Diphosphate (R03383, EC 6.2.1.-). Catalysed by malonyl-CoA/methylmalonyl-CoA synthetase: Acsf3 (123292841).
  3-Methylcrotonyl-CoA <=> 3-Hydroxyisovaleryl-CoA. 3-Hydroxyisovaleryl-CoA <=> 3-Methylcrotonyl-CoA + H2O (R04137, EC 4.2.1.17). Catalysed by enoyl-CoA hydratase: 123294896, 123295177; enoyl-CoA hydratase / long-chain 3-hydroxyacyl-CoA dehydrogenase: Mtpalpha.
  Acetoacetate <=> Acetoacetyl-CoA. Succinyl-CoA + Acetoacetate <=> Succinate + Acetoacetyl-CoA (R00410, EC 2.8.3.5). Catalysed by 3-oxoacid CoA-transferase: SCOT (123296816).
  L-Valine <=> 3-Methyl-2-oxobutanoic acid. L-Valine + 2-Oxoglutarate <=> 3-Methyl-2-oxobutanoic acid + L-Glutamate (R01214, EC 2.6.1.42). Catalysed by branched-chain amino acid aminotransferase: Bcat.
  (R)-3-Amino-2-methylpropanoate <=> 2-Methyl-3-oxopropanoate. (R)-3-Amino-2-methylpropanoate + Pyruvate <=> 2-Methyl-3-oxopropanoate + L-Alanine (R02050, EC 2.6.1.40). Catalysed by alanine-glyoxylate transaminase / (R)-3-amino-2-methylpropionate-pyruvate transaminase: 123297884.
  2-Methyl-3-oxopropanoate => Propanoyl-CoA. 2-Methyl-3-oxopropanoate + CoA + NAD+ <=> Propanoyl-CoA + CO2 + NADH + H+ (R00922, EC 1.2.1.27). Catalysed by malonate-semialdehyde dehydrogenase (acetylating) / methylmalonate-semialdehyde dehydrogenase: 123292445.
  L-Isoleucine <=> (S)-3-Methyl-2-oxopentanoic acid. L-Isoleucine + 2-Oxoglutarate <=> (S)-3-Methyl-2-oxopentanoic acid + L-Glutamate (R02199, EC 2.6.1.42). Catalysed by branched-chain amino acid aminotransferase: Bcat.
  L-3-Aminoisobutanoate <=> (S)-Methylmalonate semialdehyde. L-3-Aminoisobutanoate + 2-Oxoglutarate <=> (S)-Methylmalonate semialdehyde + L-Glutamate (R04188, EC 2.6.1.22). Catalysed by 4-aminobutyrate aminotransferase / (S)-3-amino-2-methylpropionate transaminase: Gabat (123294593).

Compounds on the reference map, across all species:
Acetyl-CoA; Thiamin diphosphate; Succinyl-CoA; Propanoyl-CoA; L-Leucine; 3-Methyl-2-oxobutanoic acid; Acetoacetate; L-Valine; 4-Methyl-2-oxopentanoate; Acetoacetyl-CoA; 2-Methyl-3-oxopropanoate; (S)-3-Hydroxy-3-methylglutaryl-CoA; L-Isoleucine; 2-Methylpropanoyl-CoA; (S)-3-Methyl-2-oxopentanoic acid; (S)-Methylmalonyl-CoA; (R)-3-Amino-2-methylpropanoate; (R)-Methylmalonyl-CoA; Methylmalonate; 3-Methylbutanoyl-CoA; 3-Methylcrotonyl-CoA; 3-Methylglutaconyl-CoA; L-3-Aminoisobutanoate; 2-Methylacetoacetyl-CoA; 2-Methylbut-2-enoyl-CoA; 2-Methylprop-2-enoyl-CoA; (2S,3S)-3-Hydroxy-2-methylbutanoyl-CoA; Branched chain fatty acid; 3-Hydroxyisovaleryl-CoA; (S)-3-Hydroxyisobutyryl-CoA; (S)-3-Hydroxyisobutyrate; (S)-Methylmalonate semialdehyde; Enzyme N6-(lipoyl)lysine; Enzyme N6-(dihydrolipoyl)lysine; 3-Methyl-1-hydroxybutyl-ThPP; [Dihydrolipoyllysine-residue (2-methylpropanoyl)transferase] S-(3-methylbutanoyl)dihydrolipoyllysine; 2-Methyl-1-hydroxypropyl-ThPP; [Dihydrolipoyllysine-residue (2-methylpropanoyl)transferase] S-(2-methylpropanoyl)dihydrolipoyllysine; 2-Methyl-1-hydroxybutyl-ThPP; [Dihydrolipoyllysine-residue (2-methylpropanoyl)transferase] S-(2-methylbutanoyl)dihydrolipoyllysine; (S)-2-Methylbutanoyl-CoA; 3-Hydroxyisovalerate

Modules complete in this genome:
  Leucine degradation, leucine => acetoacetate + acetyl-CoA (M00036)

Related pathways:
  Citrate cycle (TCA cycle); Pyrimidine metabolism; Valine, leucine and isoleucine biosynthesis; Propanoate metabolism; Terpenoid backbone biosynthesis
